Enterobacter roggenkampii RHBSTW-00002

Carbohydrate-active enzymes of this genome, by CAZy family (locus or protein name [GenBank protein]).
Taxonomy ID: 1812935
Lineage: cellular organisms; Bacteria; Pseudomonadati; Pseudomonadota; Gammaproteobacteria; Enterobacterales; Enterobacteriaceae; Enterobacter; Enterobacter cloacae complex
Glycoside Hydrolases (GH) in 61 proteins; GlycosylTransferases (GT) in 41 proteins; Carbohydrate Esterases (CE) in 6 proteins; Carbohydrate-Binding Modules (CBM) in 12 proteins

GH1
  HV027_16365 [QLP23706.1]
  HV027_17090 [QLP23839.1]
  HV027_06590 [QLP21986.1]
  HV027_13680 (AscB) [QLP23230.1]
  HV027_14935 [QLP23455.1]
GH2
  HV027_22155 (LacZ) [QLP24917.1]
  HV027_10365 [QLP22670.1]
  HV027_04990 [QLP21697.1]
GH3
  HV027_13640 (BglX) [QLP23222.1]
  HV027_08790 [QLP22385.1]
  HV027_08225 (NagZ) [QLP24713.1]
GH4
  HV027_15360 [QLP23532.1]
  HV027_08600 [QLP22353.1]
  HV027_00075 [QLP20821.1]
GH8
  HV027_20610 [QLP24848.1]
GH13
  HV027_12740 (AmyA) [QLP24765.1]
  HV027_00630 [QLP20922.1]
  HV027_10460 (TreY) [QLP22688.1]
  HV027_02265 (TreC) [QLP21213.1]
  HV027_11000 [QLP22773.1]
GH18
  HV027_08440 [QLP22323.1]
GH18+CBM5+CBM5
  HV027_06955 [QLP22054.1]
GH19
  HV027_12625 [QLP23058.1]
GH19+CBM73
  HV027_06965 [QLP22056.1]
GH23
  HV027_11945 (EmtA) [QLP22936.1]
  HV027_06960 (IagB) [QLP22055.1]
  HV027_02910 (SltY) [QLP21319.1]
  HV027_15495 (MltF) [QLP23559.1]
  HV027_17375 (MltC) [QLP24806.1]
  HV027_04385 [QLP21582.1]
GH23+CBM50+CBM50
  HV027_03920 (MltD) [QLP21497.1]
GH24
  HV027_04285 [QLP21563.1]
  HV027_18200 [QLP24026.1]
  HV027_15960 [QLP23633.1]
GH31
  HV027_21600 [QLP24610.1]
  HV027_00280 (YicI) [QLP20856.1]
  HV027_06615 [QLP21991.1]
GH32
  HV027_13500 [QLP23201.1]
  HV027_10305 [QLP22660.1]
GH36
  HV027_21730 [QLP24635.1]
GH37
  HV027_20510 (TreF) [QLP24430.1]
GH38
  HV027_06115 (MngB) [QLP21899.1]
GH43
  HV027_03425 [QLP21412.1]
GH43+CBM91
  HV027_02365 [QLP21228.1]
GH73
  HV027_00635 [QLP20923.1]
  HV027_08095 (FlgJ) [QLP22260.1]
GH77
  HV027_20145 (MalQ) [QLP24369.1]
GH102
  HV027_16775 (MltA) [QLP23784.1]
GH103
  HV027_16285 (MltB) [QLP23690.1]
GH108
  HV027_22075 [QLP24903.1]
GH186
  HV027_07930 (MdoG) [QLP22228.1]
  HV027_10935 [QLP22761.1]
GHnc
  HV027_22605 [QLP24996.1]
  HV027_00105 [QLP20827.1]
  HV027_08180 (YceG) [QLP22277.1]
GT2
  HV027_18815 (WcaA) [QLP24133.1]
  HV027_00415 [QLP20882.1]
  HV027_10395 [QLP22676.1]
  HV027_13325 (WcaE) [QLP23168.1]
  HV027_22945 [QLP25066.1]
  HV027_07935 (MdoH) [QLP22229.1]
  HV027_13205 [QLP23149.1]
  HV027_00465 [QLP20892.1]
  HV027_00395 [QLP20878.1]
  HV027_13345 (WcaA) [QLP23171.1]
GT2+GTnc
  HV027_22920 [QLP25063.1]
GT4
  HV027_13210 [QLP23150.1]
  HV027_00425 [QLP20884.1]
  HV027_13300 (WcaI) [QLP23163.1]
  HV027_13270 (WcaL) [QLP23157.1]
  HV027_00430 [QLP20885.1]
GT5
  HV027_20185 (GlgA) [QLP24839.1]
GT9
  HV027_00435 (RfaQ) [QLP20886.1]
  HV027_00445 (RfaF) [QLP20888.1]
  HV027_00440 (RfaC) [QLP20887.1]
GT19
  HV027_03770 (LpxB) [QLP21474.1]
GT20
  HV027_12485 (OtsA) [QLP23037.1]
GT26
  HV027_20900 (RffM) [QLP24489.1]
GT28
  HV027_03325 (MurG) [QLP21392.1]
GT30
  HV027_00400 (WaaA) [QLP20879.1]
GT35
  HV027_20180 (GlgP) [QLP24376.1]
  HV027_20150 (MalP) [QLP24370.1]
GT51
  HV027_03615 (MrcB) [QLP21444.1]
  HV027_19200 (MtgA) [QLP24200.1]
  HV027_15345 (PbpC) [QLP23529.1]
  HV027_20055 (MrcA) [QLP24351.1]
GT56
  HV027_20910 [QLP24491.1]
GT107+GT107
  HV027_22975 [QLP25072.1]
GT119
  HV027_03320 (FtsW) [QLP21391.1]
  HV027_05765 (MrdB) [QLP21843.1]
GT120
  HV027_20905 (WzyE) [QLP24490.1]
GT122
  HV027_13215 [QLP23151.1]
GTnc
  HV027_22940 [QLP25065.1]
  HV027_22950 [QLP25067.1]
  HV027_13335 (WcaC) [QLP23169.1]
CE4
  HV027_07580 (PuuE) [QLP22169.1]
CE4+GH153
  HV027_17500 (PgaB) [QLP23909.1]
CE8
  HV027_06290 [QLP21926.1]
CE9
  HV027_05915 (NagA) [QLP21864.1]
CE11
  HV027_03355 (LpxC) [QLP21398.1]
CEnc
  HV027_08605 (ChbG) [QLP22354.1]
CBM34+GH13
  HV027_04680 (MalZ) [QLP21636.1]
CBM48+GH13
  HV027_10455 (TreZ) [QLP22687.1]
  HV027_20200 (GlgB) [QLP24379.1]
  HV027_10465 (GlgX) [QLP22689.1]
  HV027_20195 (GlgX) [QLP24378.1]
CBM50
  HV027_17025 [QLP23827.1]
  HV027_12285 (MepM) [QLP23000.1]
  HV027_16520 (NlpD) [QLP23736.1]